Cysteine and methionine metabolism - Aeromonas simiae
KEGG pathway asim00270
Organism: Aeromonas simiae (Prokaryotes > Bacteria > other Gammaproteobacteria > Aeromonas)
Genes are placed on KEGG's reference pathway by orthology. The organism may not use every step.
Class: Metabolism > Amino acid metabolism

Cysteine and methionine are sulfur-containing amino acids. Cysteine is synthesized from serine through different pathways in different organism groups. In bacteria and plants, cysteine is converted from serine (via acetylserine) by transfer of hydrogen sulfide. In animals, methionine-derived homocysteine is used as sulfur source and its condensation product with serine (cystathionine) is converted to cysteine. Cysteine is metabolized to pyruvate in multiple routes. Methionine is an essential amino acid, which animals cannot synthesize. In bacteria and plants, methionine is synthesized from aspartate. S-Adenosylmethionine (SAM), synthesized from methionine and ATP, is a methyl group donor in many important transfer reactions including DNA methylation for regulation of gene expression. SAM may also be used to regenerate methionine in the methionine salvage pathway.

## Methionine biosynthesis, aspartate => homoserine => methionine (module M00017, complete in this genome)
(1) L-Aspartate => 4-Phospho-L-aspartate. ATP + L-Aspartate <=> ADP + 4-Phospho-L-aspartate (R00480, EC 2.7.2.4). Catalysed by aspartate kinase: lysC (FE240_06440), FE240_14640; bifunctional aspartokinase / homoserine dehydrogenase 1: thrA (FE240_04775); bifunctional aspartokinase / homoserine dehydrogenase 2: FE240_17290.
(2) 4-Phospho-L-aspartate => L-Aspartate 4-semialdehyde. L-Aspartate 4-semialdehyde + Orthophosphate + NADP+ <=> 4-Phospho-L-aspartate + NADPH + H+ (R02291, EC 1.2.1.11). Catalysed by aspartate-semialdehyde dehydrogenase: asd (FE240_06430), FE240_07755.
(3) L-Aspartate 4-semialdehyde <=> L-Homoserine. L-Homoserine + NAD+ <=> L-Aspartate 4-semialdehyde + NADH + H+ (R01773, EC 1.1.1.3). Catalysed by bifunctional aspartokinase / homoserine dehydrogenase 1: thrA; bifunctional aspartokinase / homoserine dehydrogenase 2: FE240_17290. Alternatively: L-Homoserine + NADP+ <=> L-Aspartate 4-semialdehyde + NADPH + H+ (R01775, EC 1.1.1.3). Catalysed by bifunctional aspartokinase / homoserine dehydrogenase 1: thrA; bifunctional aspartokinase / homoserine dehydrogenase 2: FE240_17290.
(4) L-Homoserine <=> O-Succinyl-L-homoserine. Succinyl-CoA + L-Homoserine <=> CoA + O-Succinyl-L-homoserine (R01777, EC 2.3.1.46). Catalysed by homoserine O-succinyltransferase/O-acetyltransferase: metA (FE240_00695).
(5) O-Succinyl-L-homoserine => L-Cystathionine. O-Succinyl-L-homoserine + L-Cysteine <=> L-Cystathionine + Succinate (R03260, EC 2.5.1.48). Catalysed by cystathionine gamma-synthase: metB (FE240_17295).
(6) From the product of step 3: L-Homoserine => O-Phospho-L-homoserine. ATP + L-Homoserine <=> ADP + O-Phospho-L-homoserine (R01771, EC 2.7.1.39). Catalysed by homoserine kinase: thrB (FE240_04780).
(7) O-Phospho-L-homoserine => L-Cystathionine. Reaction R13363. No gene is listed for this step.
(8) L-Cystathionine => L-Homocysteine. L-Cystathionine + H2O <=> L-Homocysteine + Ammonia + Pyruvate (R01286, EC 4.4.1.13). Catalysed by cysteine-S-conjugate beta-lyase: FE240_11005.
(9) L-Homocysteine => L-Methionine. 5-Methyltetrahydrofolate + L-Homocysteine <=> Tetrahydrofolate + L-Methionine (R00946, EC 2.1.1.13). Catalysed by 5-methyltetrahydrofolate--homocysteine methyltransferase: metH (FE240_16370). Alternatively: 5-Methyltetrahydropteroyltri-L-glutamate + L-Homocysteine <=> Tetrahydropteroyltri-L-glutamate + L-Methionine (R04405, EC 2.1.1.14). Catalysed by 5-methyltetrahydropteroyltriglutamate--homocysteine methyltransferase: metE (FE240_07290).

## Cysteine biosynthesis, serine => cysteine (module M00021, complete in this genome)
(1) L-Serine <=> O-Acetyl-L-serine. L-Serine + Acetyl-CoA <=> O-Acetyl-L-serine + CoA (R00586, EC 2.3.1.30). Catalysed by serine O-acetyltransferase: cysE (FE240_18880).
(2) O-Acetyl-L-serine + Hydrogen sulfide => L-Cysteine. O-Acetyl-L-serine + Hydrogen sulfide <=> L-Cysteine + Acetate (R00897, EC 2.5.1.47). Catalysed by cysteine synthase: cysK (FE240_04070).

## Cysteine biosynthesis, methionine => cysteine (module M00609, partly present)
(1) L-Methionine => S-Adenosyl-L-methionine. Orthophosphate + Diphosphate + S-Adenosyl-L-methionine <=> ATP + L-Methionine + H2O (R00177, EC 2.5.1.6). Catalysed by S-adenosylmethionine synthetase: FE240_13355.
(2) S-Adenosyl-L-methionine => S-Adenosyl-L-homocysteine. Reaction R10404. No gene is listed for this step.
(3) S-Adenosyl-L-homocysteine => S-Ribosyl-L-homocysteine. S-Adenosyl-L-homocysteine + H2O <=> S-Ribosyl-L-homocysteine + Adenine (R00194, EC 3.2.2.9). Catalysed by adenosylhomocysteine nucleosidase: mtnN (FE240_10850).
(4) S-Ribosyl-L-homocysteine => L-Homocysteine. S-Ribosyl-L-homocysteine <=> (S)-4,5-Dihydroxypentane-2,3-dione + L-Homocysteine (R01291, EC 4.4.1.21). Catalysed by S-ribosylhomocysteine lyase: luxS (FE240_02240).
(5) L-Homocysteine => L-Cystathionine. Reaction R10305. No gene is listed for this step.
(6) L-Cystathionine <=> L-Cysteine. Reaction R01001. No gene is listed for this step.

## Further reactions
S-Adenosylmethioninamine => 5'-Methylthioadenosine. S-Adenosylmethioninamine + Putrescine <=> 5'-Methylthioadenosine + Spermidine (R01920, EC 2.5.1.16). Catalysed by spermidine synthase: FE240_00685.
5'-Methylthioadenosine => 5-Methylthio-D-ribose. 5'-Methylthioadenosine + H2O <=> Adenine + 5-Methylthio-D-ribose (R01401, EC 3.2.2.9). Catalysed by adenosylhomocysteine nucleosidase: mtnN.
5'-Methylthioadenosine => S-Methyl-5-thio-D-ribose 1-phosphate. 5'-Methylthioadenosine + Orthophosphate <=> Adenine + S-Methyl-5-thio-D-ribose 1-phosphate (R01402, EC 2.4.2.28). Catalysed by purine-nucleoside/S-methyl-5'-thioadenosine phosphorylase / adenosine deaminase: pgeF (FE240_15295).
4-Methylthio-2-oxobutanoic acid => L-Methionine. 4-Methylthio-2-oxobutanoic acid + L-Glutamate <=> L-Methionine + 2-Oxoglutarate (R07396, EC 2.6.1.57). Catalysed by aromatic-amino-acid transaminase: FE240_16210.
S-Adenosyl-L-homocysteine => L-Homocysteine. S-Adenosyl-L-homocysteine + H2O <=> Adenosine + L-Homocysteine (R00192, EC 3.13.2.1). Catalysed by adenosylhomocysteinase: FE240_09815.
L-Methionine => Methanethiol. L-Methionine + H2O <=> Methanethiol + Ammonia + 2-Oxobutanoate (R00654, EC 4.4.1.11). Catalysed by methionine-gamma-lyase: FE240_01530.
Methanethiol => L-Methionine. O-Acetyl-L-homoserine + Methanethiol <=> L-Methionine + Acetate (R00651, EC 2.5.1.49). Catalysed by O-acetylhomoserine (thiol)-lyase: FE240_00575.
L-Homoserine => O-Acetyl-L-homoserine. Acetyl-CoA + L-Homoserine <=> CoA + O-Acetyl-L-homoserine (R01776, EC 2.3.1.31). Catalysed by homoserine O-succinyltransferase/O-acetyltransferase: metA.
O-Acetyl-L-homoserine => L-Homocysteine. O-Acetyl-L-homoserine + Hydrogen sulfide <=> L-Homocysteine + Acetate (R01287, EC 2.5.1.49). Catalysed by O-acetylhomoserine (thiol)-lyase: FE240_00575.
O-Acetyl-L-homoserine => L-Homocysteine. O-Acetyl-L-homoserine + Thiosulfate + Thioredoxin + H+ <=> L-Homocysteine + Sulfite + Thioredoxin disulfide + Acetate (R02026). Catalysed by cystathionine gamma-synthase: metB; O-acetylhomoserine (thiol)-lyase: FE240_00575.
O-Acetyl-L-homoserine => L-Cystathionine. O-Acetyl-L-homoserine + L-Cysteine <=> L-Cystathionine + Acetate (R03217, EC 2.5.1.48). Catalysed by cystathionine gamma-synthase: metB.
O-Succinyl-L-homoserine => 2-Oxobutanoate. O-Succinyl-L-homoserine + H2O <=> 2-Oxobutanoate + Succinate + Ammonia (R00999, EC 2.5.1.48). Catalysed by cystathionine gamma-synthase: metB.
2-Oxobutanoate <=> (S)-2-Aminobutanoate. (S)-2-Aminobutanoate + 2-Oxoglutarate <=> 2-Oxobutanoate + L-Glutamate (R10991, EC 2.6.1.42). Catalysed by branched-chain amino acid aminotransferase: FE240_00020.
(S)-2-Aminobutanoate => gamma-L-Glutamyl-L-2-aminobutyrate. ATP + L-Glutamate + (S)-2-Aminobutanoate <=> ADP + Orthophosphate + gamma-L-Glutamyl-L-2-aminobutyrate (R10993, EC 6.3.2.2). Catalysed by glutamate---cysteine ligase: FE240_01945.
O-Succinyl-L-homoserine => L-Homocysteine. O-Succinyl-L-homoserine + Hydrogen sulfide <=> L-Homocysteine + Succinate (R01288, EC 2.5.1.48). Catalysed by cystathionine gamma-synthase: metB.
L-Cysteine <=> Pyruvate. L-Cysteine + H2O <=> Hydrogen sulfide + Pyruvate + Ammonia (R00782, EC 4.4.1.13). Catalysed by cysteine-S-conjugate beta-lyase: FE240_11005.
3-Sulfino-L-alanine => 3-Sulfinylpyruvate. 3-Sulfino-L-alanine + 2-Oxoglutarate <=> 3-Sulfinylpyruvate + L-Glutamate (R02619, EC 2.6.1.1). Catalysed by aspartate aminotransferase: FE240_06220.
L-Cysteine <=> Mercaptopyruvate. L-Cysteine + 2-Oxoglutarate <=> Mercaptopyruvate + Glutamate (R00896, EC 2.6.1.1). Catalysed by aspartate aminotransferase: FE240_06220.
L-Cysteate <=> 3-Sulfopyruvate. L-Cysteate + 2-Oxoglutarate <=> 3-Sulfopyruvate + L-Glutamate (R02433, EC 2.6.1.1). Catalysed by aspartate aminotransferase: FE240_06220.
L-Cysteine <=> D-Cysteine (R00903, EC 5.1.1.10). Catalysed by amino-acid racemase: FE240_03020; amino-acid racemase: alr (FE240_11355).
L-Cystine => Thiocysteine. L-Cystine + H2O <=> Pyruvate + Ammonia + Thiocysteine (R02408, EC 4.4.1.13). Catalysed by cysteine-S-conjugate beta-lyase: FE240_11005.
L-Serine => Dehydroalanine. L-Serine <=> Dehydroalanine + H2O (R00590, EC 4.3.1.17). Catalysed by L-serine dehydratase: FE240_07110, FE240_07115.
O-Phospho-L-serine <=> 3-Phosphonooxypyruvate. O-Phospho-L-serine + 2-Oxoglutarate <=> 3-Phosphonooxypyruvate + L-Glutamate (R04173, EC 2.6.1.52). Catalysed by phosphoserine aminotransferase: serC (FE240_09150).
3-Phosphonooxypyruvate <=> 3-Phospho-D-glycerate. 3-Phospho-D-glycerate + NAD+ <=> 3-Phosphonooxypyruvate + NADH + H+ (R01513, EC 1.1.1.95). Catalysed by D-3-phosphoglycerate dehydrogenase / 2-oxoglutarate reductase: serA (FE240_11265).
O-Phospho-L-serine => L-Cysteine. O-Phospho-L-serine + Hydrogen sulfide <=> L-Cysteine + Orthophosphate (R07274, EC 2.5.1.47). Catalysed by cysteine synthase: cysK.
L-Methionine S-oxide => L-Methionine. L-Methionine + Thioredoxin disulfide + H2O <=> L-Methionine S-oxide + Thioredoxin (R02025, EC 1.8.4.14). Catalysed by L-methionine (R)-S-oxide reductase: FE240_08600.
(2R)-3-Sulfolactate <=> 3-Sulfopyruvate. (2R)-3-Sulfolactate + NAD+ <=> 3-Sulfopyruvate + NADH + H+ (R07136, EC 1.1.1.37). Catalysed by malate dehydrogenase: mdh (FE240_16080).

## Compounds on the reference map, across all species
S-Adenosyl-L-methionine; S-Adenosyl-L-homocysteine; Pyruvate; L-Alanine; L-Aspartate; Glutathione; Sulfate; L-Serine; L-Methionine; Sulfite; L-Cysteine; 2-Oxobutanoate; L-Homocysteine; 5'-Methylthioadenosine; 3-Phospho-D-glycerate; L-Homoserine; Hydrogen sulfide; Methanethiol; L-Aspartate 4-semialdehyde; L-Cystine; L-Cysteate; 3-Sulfino-L-alanine; D-Cysteine; Mercaptopyruvate; O-Acetyl-L-serine; O-Phospho-L-serine; O-Acetyl-L-homoserine; O-Succinyl-L-homoserine; S-Adenosylmethioninamine; 4-Methylthio-2-oxobutanoic acid; 1-Aminocyclopropane-1-carboxylate; L-Homocystine; Thiocysteine; Dehydroalanine; L-Cystathionine; (S)-2-Aminobutanoate; L-Methionine S-oxide; 4-Phospho-L-aspartate; 5-Methylthio-D-ribose; N-Formylmethionine; 3-Phosphonooxypyruvate; S-Inosyl-L-homocysteine; S-Ribosyl-L-homocysteine; S-Methyl-5-thio-D-ribose 1-phosphate; S-Methyl-5-thio-D-ribulose 1-phosphate; Nicotianamine; Aminoacyl-L-methionine; S-Glutathionyl-L-cysteine; 3-Sulfinylpyruvate; 3-Sulfopyruvate; 3-Mercaptolactate; S-Sulfo-L-cysteine; Ethylene; 3-(Methylthio)propanoate; Sulfur dioxide; 1-Deoxy-D-xylulose 5-phosphate; HSO3-; (S)-3-Sulfolactate; (2R)-3-Sulfolactate; 1,2-Dihydroxy-5-(methylthio)pent-1-en-3-one; 2,3-Diketo-5-methylthiopentyl-1-phosphate; 2-Hydroxy-3-keto-5-methylthiopentenyl-1-phosphate; N-Acyl-L-homoserine lactone; 5'-S-Methyl-5'-thioinosine; gamma-L-Glutamyl-L-2-aminobutyrate; Ophthalmate; S-Methyl-1-thio-D-xylulose 5-phosphate

## Modules complete in this genome
Cysteine biosynthesis, serine => cysteine (M00021)
Methionine biosynthesis, aspartate => homoserine => methionine (M00017)

## Related pathways
Glycolysis / Gluconeogenesis; Alanine, aspartate and glutamate metabolism; Glycine, serine and threonine metabolism; Valine, leucine and isoleucine biosynthesis; Taurine and hypotaurine metabolism; Glutathione metabolism; Pyruvate metabolism; Propanoate metabolism; Pantothenate and CoA biosynthesis; Terpenoid backbone biosynthesis; Sulfur metabolism
